# Photosynthesis > photophosphorylation > chlororespiration > NADH dehydrogenase-like (NDH) complex > assembly and maintenance > Cpn60 chaperonin heterodimer > subunit beta

Organism: Malus domestica
Source: MapMan bin assignment (PLAZA 5.0)

Genes assigned to this bin (3):
- MD03G1002900
- MD11G1002700
- MD13G1053600

Identifier: 1.1.8.1.6.2.2
Parent bin: Photosynthesis > photophosphorylation > chlororespiration > NADH dehydrogenase-like (NDH) complex > assembly and maintenance > Cpn60 chaperonin heterodimer
